One subsystem of EMBL GEMs Photobacterium proteolyticum 13 12, a genome-scale metabolic model of Photobacterium proteolyticum 13 12: 80 reactions and 105 genes.
The model file names no subsystems; reactions are grouped by the subsystem or pathway that their identifiers have in BiGG, VMH, KEGG or MetaCyc, so a group may be only a fragment of its pathway.

1. 2  hydroxymethyl phenol transport inout via proton symport
   H+ [extracellular space] + 2 Hydroxymethyl phenol [extracellular space] <=> H+ [cytosol] + 2 Hydroxymethyl phenol [cytosol]

2. 2 Phosphoglycolate transport inout via proton symport
   H+ [extracellular space] + 2-Phosphoglycolate [extracellular space] <=> 2-Phosphoglycolate [cytosol] + H+ [cytosol]

3. N-Acetyl-D-glucosamine transport via PEP:Pyr PTS
   Phosphoenolpyruvate [cytosol] + N-Acetyl-D-glucosamine [extracellular space] => N-Acetyl-D-glucosamine 6-phosphate [cytosol] + Pyruvate [cytosol]
   Genes: WP_075763865.1 and WP_075763867.1 and WP_075763869.1 and WP_075765317.1

4. Adenosine transport in via proton symport
   Adenosine [extracellular space] + H+ [extracellular space] => Adenosine [cytosol] + H+ [cytosol]
   Genes: WP_075762505.1 or WP_075766957.1

5. L aspartate reversible transport via proton symport
   L-Aspartate [extracellular space] + H+ [extracellular space] <=> L-Aspartate [cytosol] + H+ [cytosol]
   Genes: WP_075766880.1

6. Calcium efflux  via ABC system, EC 3.6.3, 3.6.3.8
   ATP [cytosol] + Calcium [cytosol] + H2O [cytosol] => ADP [cytosol] + H+ [cytosol] + Phosphate [cytosol] + Calcium [extracellular space]
   Genes: WP_075767466.1

7. Cadmium transport out via ABC system, EC 3.6.3.46
   ATP [cytosol] + Cadmium [cytosol] + H2O [cytosol] => ADP [cytosol] + H+ [cytosol] + Phosphate [cytosol] + Cadmium [extracellular space]
   Genes: WP_075767777.1

8. Cadminum transport out via antiport
   Cadmium [cytosol] + H+ [extracellular space] + Potassium [extracellular space] => H+ [cytosol] + Potassium [cytosol] + Cadmium [extracellular space]
   Genes: WP_075768253.1

9. Cobalt transport via ABC system
   ATP [cytosol] + H2O [cytosol] + Co2+ [extracellular space] => ADP [cytosol] + Co2+ [cytosol] + H+ [cytosol] + Phosphate [cytosol]
   Genes: WP_075766381.1 and WP_075766383.1

10. Copper export via ATPase, EC 3.6.3.4
   ATP [cytosol] + Cu2+ [cytosol] + H2O [cytosol] => ADP [cytosol] + H+ [cytosol] + Phosphate [cytosol] + Cu2+ [extracellular space]
   Genes: WP_075767777.1

11. Cytidine transport in via proton symport
   Cytidine [extracellular space] + H+ [extracellular space] => Cytidine [cytosol] + H+ [cytosol]
   Genes: WP_075762505.1 or WP_075765974.1 or WP_075766957.1

12. D-alanine transport via proton symport
   D-Alanine [extracellular space] + H+ [extracellular space] <=> D-Alanine [cytosol] + H+ [cytosol]
   Genes: WP_075762071.1 or WP_075762281.1 or WP_075763394.1 or WP_075766690.1

13. Dextrin transport in via proton symport
   H+ [extracellular space] + Dextrin [extracellular space] => H+ [cytosol] + Dextrin [cytosol]

14. D-serine transport via proton symport
   H+ [extracellular space] + D-Serine [extracellular space] <=> H+ [cytosol] + D-Serine [cytosol]
   Genes: WP_075766690.1

15. Iron (II) transport via ABC system
   ATP [cytosol] + H2O [cytosol] + Fe2+ [extracellular space] => ADP [cytosol] + Fe2+ [cytosol] + H+ [cytosol] + Phosphate [cytosol]
   Genes: WP_075763234.1 or WP_075764991.1 or WP_075768311.1 or (WP_075764991.1 and WP_075768310.1)

16. D-fructose transport via PEP:Pyr PTS
   Phosphoenolpyruvate [cytosol] + D-Fructose [extracellular space] => D-Fructose 1-phosphate [cytosol] + Pyruvate [cytosol]
   Genes: WP_075766713.1 or (WP_075765649.1 and WP_075766680.1) or (WP_075762399.1 and WP_075766680.1 and WP_075766713.1) or (WP_075763867.1 and WP_075763869.1 and WP_075765553.1 and WP_075765649.1)

17. Fumarate reversible transport via symport
   Fumarate [extracellular space] + H+ [extracellular space] <=> Fumarate [cytosol] + H+ [cytosol]
   Genes: WP_075762556.1

18. Glucose-6-phosphate transport via phosphate antiport
   2 Phosphate [cytosol] + D-Glucose 6-phosphate [extracellular space] => D-Glucose 6-phosphate [cytosol] + 2 Phosphate [extracellular space]
   Genes: WP_075766456.1

19. D-galactose transport via ABC system, EC 3.6.3.17
   ATP [cytosol] + H2O [cytosol] + D-Galactose [extracellular space] => ADP [cytosol] + D-Galactose [cytosol] + H+ [cytosol] + Phosphate [cytosol]
   Genes: WP_075767189.1

20. D-gluconate transport via proton symport, reversible
   D-Gluconate [extracellular space] + H+ [extracellular space] <=> D-Gluconate [cytosol] + H+ [cytosol]
   Genes: WP_075768238.1

21. D-glucose transport via PEP:Pyr PTS
   Phosphoenolpyruvate [cytosol] + D-Glucose [extracellular space] => D-Glucose 6-phosphate [cytosol] + Pyruvate [cytosol]
   Genes: WP_075763865.1 and WP_075763867.1 and WP_075763869.1 and WP_075765317.1

22. D-glucuronate transport via proton symport, reversible
   D-Glucuronate [extracellular space] + H+ [extracellular space] <=> D-Glucuronate [cytosol] + H+ [cytosol]

23. L-glutamate transport via ABC system, EC 3.6.3.21
   ATP [cytosol] + H2O [cytosol] + L-Glutamate [extracellular space] => ADP [cytosol] + L-Glutamate [cytosol] + H+ [cytosol] + Phosphate [cytosol]
   Genes: WP_075761943.1 and WP_075761944.1

24. L glutamate transport via proton symport  reversible
   L-Glutamate [extracellular space] + H+ [extracellular space] <=> L-Glutamate [cytosol] + H+ [cytosol]
   Genes: WP_075766880.1 or WP_075767836.1

25. Na+/glutamate symport
   L-Glutamate [extracellular space] + Sodium [extracellular space] => L-Glutamate [cytosol] + Sodium [cytosol]
   Genes: WP_075766880.1 or WP_075767836.1 or WP_083651961.1

26. Glycerol 3 phosphate transport in via proton symport
   Glycerol 3-phosphate [extracellular space] + H+ [extracellular space] => Glycerol 3-phosphate [cytosol] + H+ [cytosol]
   Genes: WP_075766453.1

27. Glycine betaine transport via proton symport, reversible
   Glycine betaine [extracellular space] + H+ [extracellular space] <=> Glycine betaine [cytosol] + H+ [cytosol]
   Genes: WP_075762236.1 or WP_075763400.1 or WP_075766321.1 or WP_075767138.1

28. Glycerol-3-phosphate : phosphate antiporter
   Phosphate [cytosol] + Glycerol 3-phosphate [extracellular space] => Glycerol 3-phosphate [cytosol] + Phosphate [extracellular space]
   Genes: WP_075766271.1 or WP_075766453.1

29. Hexadecanoate transport via proton symport
   H+ [extracellular space] + Hexadecanoate (n-C16:0) [extracellular space] => H+ [cytosol] + Hexadecanoate (n-C16:0) [cytosol]
   Genes: WP_075761827.1

30. Hexadecanoate transport via proton symport
   H+ [periplasm] + Hexadecanoate (n-C16:0) [periplasm] => H+ [cytosol] + Hexadecanoate (n-C16:0) [cytosol]
   Genes: WP_075761827.1 or WP_075764080.1 or WP_075764813.1

31. Mercury transport
   Hg2+ [extracellular space] <=> Hg2+ [cytosol]

32. Hydroquinone transport inout via proton symport
   H+ [extracellular space] + Hydroquinone [extracellular space] <=> H+ [cytosol] + Hydroquinone [cytosol]

33. L isoleucine reversible transport via proton symport
   H+ [extracellular space] + L-Isoleucine [extracellular space] <=> H+ [cytosol] + L-Isoleucine [cytosol]
   Genes: WP_075762562.1 or WP_075767736.1

34. Potassium transport via uniport (facilitated diffusion)
   Potassium [extracellular space] => Potassium [cytosol]
   Genes: WP_075762646.1

35. Lactose transport via PEP:Pyr PTS
   Phosphoenolpyruvate [cytosol] + Lactose [extracellular space] => Pyruvate [cytosol] + Lactose-6-phosphate [cytosol]

36. L leucine reversible transport via proton symport
   H+ [extracellular space] + L-Leucine [extracellular space] <=> H+ [cytosol] + L-Leucine [cytosol]
   Genes: WP_075762562.1 or WP_075767736.1

37. L-leucine transport in via sodium symport
   L-Leucine [periplasm] + Sodium [periplasm] <=> L-Leucine [cytosol] + Sodium [cytosol]
   Genes: WP_075762562.1

38. L lysine transport out via proton antiport reversible
   L-Lysine [cytosol] + H+ [extracellular space] => H+ [cytosol] + L-Lysine [extracellular space]
   Genes: WP_075767426.1

39. Malate HNa lactate antiporter
   L-Lactate [cytosol] + Sodium [cytosol] + 2 H+ [extracellular space] + L-Malate [extracellular space] => 2 H+ [cytosol] + L-Malate [cytosol] + L-Lactate [extracellular space] + Sodium [extracellular space]
   Genes: WP_075764849.1

40. L malate reversible transport via proton symport
   H+ [extracellular space] + L-Malate [extracellular space] <=> H+ [cytosol] + L-Malate [cytosol]
   Genes: WP_075762556.1

41. D-mannose transport via PEP:Pyr PTS
   Phosphoenolpyruvate [cytosol] + D-Mannose [extracellular space] => D-Mannose 6-phosphate [cytosol] + Pyruvate [cytosol]
   Genes: WP_075766713.1 or (WP_075762399.1 and WP_075766680.1 and WP_075766713.1)

42. L-methionine transport via ABC system
   ATP [cytosol] + H2O [cytosol] + L-Methionine [extracellular space] => ADP [cytosol] + H+ [cytosol] + L-Methionine [cytosol] + Phosphate [cytosol]
   Genes: WP_075762743.1 and WP_075762744.1 and WP_075762745.1

43. Magnesium transport in/out via permease (no H+)
   Magnesium [extracellular space] => Magnesium [cytosol]
   Genes: WP_075762400.1 or WP_075762531.1

44. Manganese transport in via proton symport
   H+ [extracellular space] + Mn2+ [extracellular space] => H+ [cytosol] + Mn2+ [cytosol]

45. Methanesulfonate transport via ABC system
   ATP [cytosol] + H2O [cytosol] + Methanesulfonate [extracellular space] => ADP [cytosol] + H+ [cytosol] + Methanesulfonate [cytosol] + Phosphate [cytosol]
   Genes: WP_075761893.1 and WP_075761894.1 and WP_075761911.1

46. NADH: quinone oxidoreductas, NQR-type
   4 H+ [cytosol] + Sodium [cytosol] + NADH [cytosol] + Ubiquinone-8 [cytosol] => NAD+ [cytosol] + Ubiquinol-8 [cytosol] + 3 H+ [periplasm] + Sodium [periplasm]
   Genes: WP_075763750.1 and WP_075763752.1 and WP_075763754.1 and WP_075763756.1 and WP_075763758.1 and WP_075763760.1

47. Sodium proton antiporter (H:NA is 2)
   Sodium [cytosol] + 2 H+ [extracellular space] => 2 H+ [cytosol] + Sodium [extracellular space]
   Genes: WP_075764645.1 or WP_075764932.1

48. Ammonia ireversible transport (periplasm)
   H+ [periplasm] + Ammonium [periplasm] => H+ [cytosol] + Ammonium [cytosol]
   Genes: WP_075762436.1

49. Nickel transport via ABC system, EC 3.6.3.24
   ATP [cytosol] + H2O [cytosol] + Nickel [extracellular space] => ADP [cytosol] + H+ [cytosol] + Nickel [cytosol] + Phosphate [cytosol]

50. Nitrite transport out via proton antiport
   Nitrite [cytosol] + H+ [extracellular space] => H+ [cytosol] + Nitrite [extracellular space]
   Genes: WP_075763029.1

51. Nitrate transport in via nitrite antiport
   Nitrite [cytosol] + Nitrate [extracellular space] => Nitrate [cytosol] + Nitrite [extracellular space]
   Genes: WP_075768411.1

52. Octadecanoate transport via proton symport
   H+ [extracellular space] + Octadecanoate (n-C18:0) [extracellular space] => H+ [cytosol] + Octadecanoate (n-C18:0) [cytosol]
   Genes: WP_075761827.1

53. Octadecanoate transport via proton symport
   H+ [periplasm] + Octadecanoate (n-C18:0) [periplasm] => H+ [cytosol] + Octadecanoate (n-C18:0) [cytosol]
   Genes: WP_075764014.1

54. Octadecenoate transport via proton symport
   H+ [periplasm] + Octadecenoate (n-C18:1) [periplasm] => H+ [cytosol] + Octadecenoate (n-C18:1) [cytosol]
   Genes: WP_075764014.1

55. Phosphate transport via ABC system, EC 3.6.3.27
   ATP [cytosol] + H2O [cytosol] + Phosphate [extracellular space] => ADP [cytosol] + H+ [cytosol] + 2 Phosphate [cytosol]
   Genes: WP_075763352.1 or WP_075767773.1 or (WP_075763352.1 and WP_075763353.1 and WP_075763462.1 and WP_075767770.1)

56. Phosphate transport in/out via three Na+ symporter
   3 Sodium [extracellular space] + Phosphate [extracellular space] => 3 Sodium [cytosol] + Phosphate [cytosol]
   Genes: WP_075762545.1

57. Putrescine transport via ABC system, EC 3.6.3.31
   ATP [cytosol] + H2O [cytosol] + Putrescine [extracellular space] => ADP [cytosol] + H+ [cytosol] + Phosphate [cytosol] + Putrescine [cytosol]
   Genes: WP_075768059.1 and WP_075768060.1 and WP_075768061.1 and WP_075768063.1

58. Raffinose transport in via proton symport
   H+ [extracellular space] + Raffinose [extracellular space] => H+ [cytosol] + Raffinose [cytosol]

59. D-ribose transport via ABC system, EC 3.6.3.17
   ATP [cytosol] + H2O [cytosol] + D-Ribose [extracellular space] => ADP [cytosol] + H+ [cytosol] + Phosphate [cytosol] + D-Ribose [cytosol]
   Genes: WP_075766122.1 and WP_075766124.1 and WP_075766126.1 and WP_075766128.1

60. Ferredoxin:NAD oxidoreductase ( 2 protons traslocation)
   3 H+ [cytosol] + NAD+ [cytosol] + Ferredoxin (reduced form 4:2) [cytosol] => NADH [cytosol] + 2 H+ [extracellular space] + Ferredoxin (oxidized form 4:2) [cytosol]
   Genes: WP_075764789.1 and WP_075764791.1 and WP_075764793.1 and WP_075764795.1 and WP_075764797.1 and WP_075764799.1

61. L serine reversible transport via proton symport
   H+ [extracellular space] + L-Serine [extracellular space] <=> H+ [cytosol] + L-Serine [cytosol]
   Genes: WP_075767356.1

62. Sulfate transport in via proton symport
   H+ [extracellular space] + Sulfate [extracellular space] => H+ [cytosol] + Sulfate [cytosol]
   Genes: WP_075765347.1

63. Spermidine transport via ABC system, EC 3.6.3.31
   ATP [cytosol] + H2O [cytosol] + Spermidine [extracellular space] => ADP [cytosol] + H+ [cytosol] + Phosphate [cytosol] + Spermidine [cytosol]
   Genes: WP_075768059.1 and WP_075768060.1 and WP_075768061.1 and WP_075768063.1

64. Sulfur diffusion
   Sulfur [extracellular space] <=> Sulfur [cytosol]
   Genes: none (spontaneous)

65. Succinate efflux via proton symport
   H+ [cytosol] + Succinate [cytosol] => H+ [extracellular space] + Succinate [extracellular space]
   Genes: WP_075763334.1

66. Sucrose transport via PEP:Pyr PTS
   Phosphoenolpyruvate [cytosol] + Sucrose [extracellular space] => Pyruvate [cytosol] + Sucrose 6-phosphate [cytosol]
   Genes: WP_075766947.1

67. Taurine transport via ABC system, EC 3.6.3.36
   ATP [cytosol] + H2O [cytosol] + Taurine [extracellular space] => ADP [cytosol] + H+ [cytosol] + Phosphate [cytosol] + Taurine [cytosol]
   Genes: WP_075761893.1 and WP_075761894.1 and WP_075761911.1

68. Thiamine transport via ABC system
   ATP [cytosol] + H2O [cytosol] + Thiamin [extracellular space] => ADP [cytosol] + H+ [cytosol] + Phosphate [cytosol] + Thiamin [cytosol]
   Genes: WP_075763531.1 and WP_075763532.1 and WP_083651785.1

69. Thymidine transport in via proton symport
   H+ [extracellular space] + Thymidine [extracellular space] => H+ [cytosol] + Thymidine [cytosol]
   Genes: WP_075762505.1 or WP_075765974.1 or WP_075766957.1

70. Trehalose transport via PEP:Pyr PTS, EC 2.7.1.69
   Phosphoenolpyruvate [cytosol] + Trehalose [extracellular space] => Pyruvate [cytosol] + Alpha,alpha'-Trehalose 6-phosphate [cytosol]
   Genes: WP_075763865.1 and WP_075763867.1 and WP_075763869.1 and WP_075765408.1

71. L tryptophan reversible transport via proton symport
   H+ [extracellular space] + L-Tryptophan [extracellular space] <=> H+ [cytosol] + L-Tryptophan [cytosol]
   Genes: WP_075766647.1

72. Tetradecanoate transport via proton symport
   H+ [extracellular space] + Tetradecanoate (n-C14:0) [extracellular space] => H+ [cytosol] + Tetradecanoate (n-C14:0) [cytosol]
   Genes: WP_075761827.1

73. L tyrosine reversible transport via proton symport
   H+ [extracellular space] + L-Tyrosine [extracellular space] <=> H+ [cytosol] + L-Tyrosine [cytosol]
   Genes: WP_075766557.1

74. Uracil transport in via proton symport
   H+ [extracellular space] + Uracil [extracellular space] => H+ [cytosol] + Uracil [cytosol]
   Genes: WP_075765006.1

75. L valine reversible transport via proton symport
   H+ [extracellular space] + L-Valine [extracellular space] <=> H+ [cytosol] + L-Valine [cytosol]
   Genes: WP_075762562.1 or WP_075767736.1

76. Xanthine transport in via proton symport
   H+ [extracellular space] + Xanthine [extracellular space] => H+ [cytosol] + Xanthine [cytosol]
   Genes: WP_075763039.1 or WP_075765075.1

77. D-xylose transport in via proton symport
   H+ [extracellular space] + D-Xylose [extracellular space] => H+ [cytosol] + D-Xylose [cytosol]
   Genes: WP_075767114.1

78. Zinc transport out via antiport
   Zinc [cytosol] + H+ [extracellular space] + Potassium [extracellular space] => H+ [cytosol] + Potassium [cytosol] + Zinc [extracellular space]
   Genes: WP_075768253.1

79. Formate transport in via proton symport
   Formate [extracellular space] + H+ [extracellular space] => Formate [cytosol] + H+ [cytosol]
   Genes: WP_075763378.1 or WP_075764665.1 or WP_075765891.1

80. Formate transport via diffusion
   Formate [cytosol] => Formate [extracellular space]
   Genes: WP_075764665.1

Subsystem: Transport